Histidine metabolism in Aeromonas veronii AVNIH1
Subsystem of AGORA2 Aeromonas veronii AVNIH1, a genome-scale metabolic model of Aeromonas veronii AVNIH1, version 2.01. It holds 15 reactions and 15 genes.

1. ATP phosphoribosyltransferase, EC 2.4.2.17
   ATP + 5-Phospho-alpha-D-ribose 1-diphosphate → Diphosphate + 1-(5-Phosphoribosyl)-ATP  (cytosol)
   Genes: Aeromonas_veronii_AVNIH1__.RAST.CDS.463

2. phosphoribosyl-ATP pyrophosphatase, EC 3.6.1.31
   H2O + 1-(5-Phosphoribosyl)-ATP → H+ + Diphosphate + 1-(5-Phosphoribosyl)-AMP  (cytosol)
   Genes: Aeromonas_veronii_AVNIH1__.RAST.CDS.470 and Aeromonas_veronii_AVNIH1__.RAST.CDS.470

3. phosphoribosyl-AMP cyclohydrolase, EC 3.5.4.19
   H2O + 1-(5-Phosphoribosyl)-AMP → 1-(5-Phosphoribosyl)-5-[(5-phosphoribosylamino)methylideneamino]imidazole-4-carboxamide  (cytosol)
   Genes: Aeromonas_veronii_AVNIH1__.RAST.CDS.470 and Aeromonas_veronii_AVNIH1__.RAST.CDS.470

4. 1-(5-phosphoribosyl)-5-[(5-phosphoribosylamino)methylideneamino)imidazole-4-carboxamide isomerase, EC 5.3.1.16
   1-(5-Phosphoribosyl)-5-[(5-phosphoribosylamino)methylideneamino]imidazole-4-carboxamide ⇌ 5-[(5-phospho-1-deoxyribulos-1-ylamino)methylideneamino]-1-(5-phosphoribosyl)imidazole-4-carboxamide  (cytosol)
   Genes: Aeromonas_veronii_AVNIH1__.RAST.CDS.468

5. Imidazole-glycerol-3-phosphate synthase, EC 2.4.2.-
   L-glutamine + 5-[(5-phospho-1-deoxyribulos-1-ylamino)methylideneamino]-1-(5-phosphoribosyl)imidazole-4-carboxamide → 5-Amino-1-(5-Phospho-D-ribosyl)imidazole-4-carboxamide + D-erythro-1-(Imidazol-4-yl)glycerol 3-phosphate + L-glutamate + H+  (cytosol)
   Genes: Aeromonas_veronii_AVNIH1__.RAST.CDS.469 and Aeromonas_veronii_AVNIH1__.RAST.CDS.467

6. imidazoleglycerol-phosphate dehydratase, EC 4.2.1.19
   D-erythro-1-(Imidazol-4-yl)glycerol 3-phosphate → H2O + 3-(Imidazol-4-yl)-2-oxopropyl phosphate  (cytosol)
   Genes: Aeromonas_veronii_AVNIH1__.RAST.CDS.466

7. Histidinol-phosphate aminotransferase (EC 2.6.1.9)
   2-Oxoglutarate + L-Histidinol phosphate ⇌ L-glutamate + 3-(Imidazol-4-yl)-2-oxopropyl phosphate  (cytosol)
   Genes: Aeromonas_veronii_AVNIH1__.RAST.CDS.465 and unknown gene

8. histidinol-phosphatase, EC 3.1.3.15
   H2O + L-Histidinol phosphate → L-Histidinol + phosphate  (cytosol)
   Genes: Aeromonas_veronii_AVNIH1__.RAST.CDS.466

9. L-histidinol:NAD+ oxidoreductase
   L-Histidinol + NAD+ ⇌ H+ + L-Histidinal + NADH  (cytosol)
   Genes: Aeromonas_veronii_AVNIH1__.RAST.CDS.464

10. L-histidinal:NAD+ oxidoreductase
   H2O + L-Histidinal + NAD+ → 2 H+ + L-histidine + NADH  (cytosol)
   Genes: Aeromonas_veronii_AVNIH1__.RAST.CDS.464

11. Histidase, EC 4.3.1.3
   L-histidine → Ammonium + Urocanate  (cytosol)
   Genes: Aeromonas_veronii_AVNIH1__.RAST.CDS.2217

12. Urocanase, EC 4.2.1.49
   H2O + Urocanate → 4-Imidazolone-5-propanoate  (cytosol)
   Genes: Aeromonas_veronii_AVNIH1__.RAST.CDS.2218

13. Imidazolonepropionase, EC 3.5.2.7
   4-Imidazolone-5-propanoate + H2O → N-Formimidoyl-L-glutamate + H+  (cytosol)
   Genes: Aeromonas_veronii_AVNIH1__.RAST.CDS.2220

14. formimidoylglutamase, EC 3.5.3.8
   N-Formimidoyl-L-glutamate + H2O + H+ → Formamide + L-glutamate  (cytosol)
   Genes: Aeromonas_veronii_AVNIH1__.RAST.CDS.2219

15. Imidazole Acetaldeyde Dehydrogenase, EC 1.2.1.3
   H2O + imidazole-4-acetaldehyde + NAD+ → 2 H+ + imidazol-4-ylacetate + NADH  (cytosol)
   Genes: Aeromonas_veronii_AVNIH1__.RAST.CDS.1427 or Aeromonas_veronii_AVNIH1__.RAST.CDS.4005 or Aeromonas_veronii_AVNIH1__.RAST.CDS.2380